Alanine and Aspartate Metabolism in Kineococcus radiotolerans SRS30216 ATCC BAA 149
Subsystem of EMBL GEMs Kineococcus radiotolerans SRS30216 ATCC BAA 149, a genome-scale metabolic model of Kineococcus radiotolerans SRS30216 ATCC BAA 149. It holds 8 reactions and 12 genes.
The model file names no subsystems; reactions are grouped by the subsystem or pathway that their identifiers have in BiGG, VMH, KEGG or MetaCyc, so a group may be only a fragment of its pathway.

1. Alanine racemase (ALAR), EC 5.1.1.1
   L-Alanine <-> D-Alanine  (cytosol)
   Genes: WP_012084936.1

2. L-alanine transaminase (ALATA_L), EC 2.6.1.2
   2-Oxoglutarate + L-Alanine <-> L-Glutamate + Pyruvate  (cytosol)
   Genes: WP_012084519.1 or WP_012084717.1 or WP_012086674.1 or WP_012086676.1

3. Aspartate transaminase (ASPTA), EC 2.6.1.1
   2-Oxoglutarate + L-Aspartate <-> L-Glutamate + Oxaloacetate  (cytosol)
   Genes: WP_012084519.1 or WP_012084717.1 or WP_012084996.1 or WP_012086674.1 or WP_012086676.1 or WP_012086690.1 or WP_083782262.1

4. L-asparaginase (ASNNpp), EC 3.5.1.38
   L-Asparagine + H2O -> L-Aspartate + Ammonium  (periplasm)
   Genes: WP_012086667.1

5. L-asparaginase (ASNN), EC 3.5.1.38
   L-Asparagine + H2O -> L-Aspartate + Ammonium  (cytosol)
   Genes: WP_012085634.1 or WP_012086667.1

6. Asparagine synthase (glutamine-hydrolysing) (ASNS1), EC 6.3.5.4
   L-Aspartate + ATP + L-Glutamine + H2O -> AMP + L-Asparagine + L-Glutamate + H+ + Diphosphate  (cytosol)
   Genes: WP_012086878.1

7. Asparagine synthetase (ASNS2), EC 6.3.1.1
   L-Aspartate + ATP + Ammonium -> AMP + L-Asparagine + H+ + Diphosphate  (cytosol)
   Genes: WP_012086667.1

8. L-aspartate oxidase (ASPO1), EC 1.4.3.2
   L-Aspartate + H2O + O2 -> Hydrogen peroxide + Ammonium + Oxaloacetate  (cytosol)
   Genes: WP_041293361.1

Genes: WP_012084936.1, WP_012084519.1, WP_012084717.1, WP_012086674.1, WP_012086676.1, WP_012085634.1, WP_012086667.1, WP_012086878.1, WP_041293361.1, WP_012084996.1, WP_012086690.1, WP_083782262.1